Hunger and satiety
Mus musculus pathway, WikiPathways WP5445
This pathway was inferred from Homo sapiens pathway WP5445.gpml (WP5445_r140918) with a 81.0% conversion rate.
Classified as: enterocyte; fat cell; ghrelin system pathway; stomach neuroendocrine cell; type L enteroendocrine cell; neuron; signaling pathway; melanocortin system pathway; ghrelin secreting cell

Effect of gut hormones on brain signaling that controls food intake.  Based on Figure 1 in https://www.ncbi.nlm.nih.gov/pmc/articles/PMC9959457/.

How the pathway is wired (the order is not curated; it follows the arrows of the diagram):
1. Pyy inhibits (Npy, Agrp)
2. Pyy stimulates Pomc
3. (Npy, Agrp) inhibits Mc4r
4. (Npy, Agrp) inhibits Pomc
5. Mc4r leads to Homeostatic regulation of feeding
6. Pomc stimulates Mc4r
7. Lep inhibits (Npy, Agrp)
8. Lep stimulates Pomc
9. Lep -> Lep (transcription/translation)
10. Gcg inhibits (Npy, Agrp)
11. Gcg stimulates Pomc
12. Gcg -> GLP-1 (transcription/translation)
13. GLP-1 inhibits (Npy, Agrp)
14. GLP-1 stimulates Pomc
15. Ghrl stimulates (Npy, Agrp)
16. Ghrl -> Ghrelin (transcription/translation)
17. Ghrelin stimulates (Npy, Agrp)

Also drawn, without a connecting line: Q444192; Q164386; Satiety; Hunger; Q253246; Stomach; Adipose; Intestine

Members (8): Lep, Mc4r, Pomc, Npy, Agrp, Ghrl, Gcg, Pyy

Linked pathways: GLP-1 secretion
Diagram labels: Hypothalamus; Paraventricular nucleus (PVN); Arcuate nucleus (ARC)
Notes on components:
- Q164386: Arcuate nucleus (ARC)
- Q444192: Arcuate nucleus (ARC)
- Q253246: Arcuate nucleus (ARC)
References:
- Roh, Eon et al. (2023) Hormonal Gut-Brain Signaling for the Treatment of Obesity International Journal of Molecular Sciences. PMID 36834794